# Glycerophospholipid metabolism - Virgibacillus sp. 6R
KEGG pathway vig00564
Organism: Virgibacillus sp. 6R (Prokaryotes > Bacteria > Bacilli > Virgibacillus)
Genes are placed on KEGG's reference pathway by orthology. The organism may not use every step.
Class: Metabolism > Lipid metabolism

## Phosphatidylethanolamine (PE) biosynthesis, PA => PS => PE (module M00093, complete in this genome)
1) Phosphatidate => CDP-diacylglycerol. CTP + Phosphatidate <=> Diphosphate + CDP-diacylglycerol (R01799, EC 2.7.7.41). Catalysed by phosphatidate cytidylyltransferase: BKP57_20075.
2) CDP-diacylglycerol => Phosphatidylserine. CDP-diacylglycerol + L-Serine <=> CMP + Phosphatidylserine (R01800, EC 2.7.8.8). Catalysed by CDP-diacylglycerol---serine O-phosphatidyltransferase: BKP57_10165.
3) Phosphatidylserine => Phosphatidylethanolamine. Phosphatidylserine <=> Phosphatidylethanolamine + CO2 (R02055, EC 4.1.1.65). Catalysed by phosphatidylserine decarboxylase: BKP57_10160.

## Further reactions
1,2-Diacyl-sn-glycerol => Phosphatidate. ATP + 1,2-Diacyl-sn-glycerol <=> ADP + Phosphatidate (R02240, EC 2.7.1.107). Catalysed by diacylglycerol kinase (ATP): BKP57_05905.
sn-Glycero-3-phosphocholine => sn-Glycerol 3-phosphate + Choline. sn-Glycero-3-phosphocholine + H2O <=> Choline + sn-Glycerol 3-phosphate (R01030, EC 3.1.4.46). Catalysed by glycerophosphoryl diester phosphodiesterase: BKP57_00535, BKP57_07880, BKP57_07995, BKP57_18685, BKP57_18690.
sn-Glycerol 3-phosphate <=> Glycerone phosphate. sn-Glycerol 3-phosphate + NAD+ <=> Glycerone phosphate + NADH + H+ (R00842, EC 1.1.1.94). Catalysed by glycerol-3-phosphate dehydrogenase (NAD(P)+): BKP57_00240.
1-Acyl-sn-glycerol 3-phosphate => Phosphatidate. Phosphatidate + CoA <=> 1-Acyl-sn-glycerol 3-phosphate + Acyl-CoA (R02241, EC 2.3.1.51). Catalysed by 1-acyl-sn-glycerol-3-phosphate acyltransferase: BKP57_00265, BKP57_05345, BKP57_18410.
sn-Glycerol 1-phosphate => Heptaprenylglyceryl phosphate. sn-Glycerol 1-phosphate + all-trans-Heptaprenyl diphosphate <=> Heptaprenylglyceryl phosphate + Diphosphate (R12699, EC 2.5.1.-). Catalysed by heptaprenylglyceryl phosphate synthase: BKP57_05970.
Heptaprenylglycerol => Diacetylheptaprenylglycerol. Heptaprenylglycerol + 2 Acetyl-CoA <=> Diacetylheptaprenylglycerol + 2 CoA (R12701, EC 2.3.1.-). Catalysed by heptaprenylglycerol acetyltransferase: BKP57_17640.
sn-Glycerol 3-phosphate <=> Glycerone phosphate. sn-Glycerol 3-phosphate + NADP+ <=> Glycerone phosphate + NADPH + H+ (R00844, EC 1.1.1.94). Catalysed by glycerol-3-phosphate dehydrogenase (NAD(P)+): BKP57_00240.
sn-Glycerol 3-phosphate <=> Glycerone phosphate. sn-Glycerol 3-phosphate + FAD <=> Glycerone phosphate + FADH2 (R00848, EC 1.1.5.3). Catalysed by glycerol-3-phosphate dehydrogenase: BKP57_17650.
sn-Glycerol 3-phosphate => CDP-glycerol. CTP + sn-Glycerol 3-phosphate <=> Diphosphate + CDP-glycerol (R00856, EC 2.7.7.39). Catalysed by glycerol-3-phosphate cytidylyltransferase: BKP57_07930.
sn-Glycerol 3-phosphate => 1-Acyl-sn-glycerol 3-phosphate. Acyl phosphate + sn-Glycerol 3-phosphate <=> 1-Acyl-sn-glycerol 3-phosphate + Orthophosphate (R12241, EC 2.3.1.275). Catalysed by acyl phosphate:glycerol-3-phosphate acyltransferase: BKP57_14610, BKP57_18360, BKP57_20725.
sn-Glycero-3-phosphoethanolamine => Ethanolamine + sn-Glycerol 3-phosphate. sn-Glycero-3-phosphoethanolamine + H2O <=> Ethanolamine + sn-Glycerol 3-phosphate (R01470, EC 3.1.4.46). Catalysed by glycerophosphoryl diester phosphodiesterase: BKP57_00535, BKP57_07880, BKP57_07995, BKP57_18685, BKP57_18690.
CDP-diacylglycerol => Phosphatidylglycerophosphate. CDP-diacylglycerol + sn-Glycerol 3-phosphate <=> CMP + Phosphatidylglycerophosphate (R01801, EC 2.7.8.5). Catalysed by CDP-diacylglycerol---glycerol-3-phosphate 3-phosphatidyltransferase: BKP57_20255.
Phosphatidylglycerophosphate => Phosphatidylglycerol. Phosphatidylglycerophosphate + H2O <=> Phosphatidylglycerol + Orthophosphate (R02029, EC 3.1.3.27). Catalysed by phosphatidylglycerophosphatase: BKP57_01240.
Phosphatidylglycerol => Cardiolipin. 2 Phosphatidylglycerol <=> Cardiolipin + Glycerol (R07390, EC 2.7.8.-). Catalysed by cardiolipin synthase A/B: BKP57_08650.

## Modules complete in this genome
Phosphatidylethanolamine (PE) biosynthesis, PA => PS => PE (M00093)
